Carnitine biosynthesis in Cercospora berteroae

Class: Amine and polyamine biosynthesis. Proteins placed by automatic annotation (unreviewed entries).

Other members. Genes: CBER1_05775 (A0A2S6CHZ2)
